Cell wall organisation > cellulose > cellulose synthase complex (CSC) > microtubule-dependent CSC insertion > regulatory protein (CSI)
Miscanthus sinensis, MapMan bin assignment (PLAZA 5.0)

Identifier: 21.1.1.4.2
Parent bin: Cell wall organisation > cellulose > cellulose synthase complex (CSC) > microtubule-dependent CSC insertion

Genes assigned to this bin (3):
- Misin09G049400
- Misin10G051900
- Misin19G098000
